CO2 fixation into oxaloacetate (anaplerotic)

Organism: Zostera marina
Source: ZmarinaCyc enzyme list, placed on PMN pathways by enzyme name (computationally predicted pathway/genome database)

Identifier: PWYQT-4429
Synonyms: CO2 fixation into oxaloacetic acid (anaplerotic)
Pathway class: CO2 Fixation
Evidence in the reference record: experimental
References: PMID 12913167

Summary (from the reference record of this pathway):
This anapleurotic pathway replenishes the intermediates of the TCA cycle II (plants and fungi). Whereas in the leaves of C4 and CAM plants, the phosphoenolpyruvate carboxylase catalyzes the primary fixation of atmospheric CO2, in most non-photosynthetic tissues and in the leaves of C3 plants, it is the major anapleurotic enzyme for the replenishement of intermediates of the TCA cycle via oxaloacetate. A number of genes have been identified in Arabidopsis thaliana that are predicted to encore phosphoenolpyruvate carboxylases [PMID 16283377]. However, to date, none of their gene products have been confirmed to catalyze the predicted activity.

Reactions in order:
1. CO2 + H2O <=> hydrogen carbonate + H+ (EC 4.2.1.1; RXN0-5224)
   no enzyme is linked to this step in the database
2. phosphoenolpyruvate + hydrogen carbonate => phosphate + oxaloacetate (EC 4.1.1.31; PEPCARBOX-RXN)
   enzyme: phosphoenolpyruvate carboxylase, encoded by Zosma05g15380, Zosma02g12160, Zosma05g25910, Zosma04g04800, Zosma05g32230, Zosma06g00180, Zosma01g23320

Genes (7): Zosma05g15380, Zosma02g12160, Zosma05g25910, Zosma04g04800, Zosma05g32230, Zosma06g00180, Zosma01g23320
